(R)-mevalonate biosynthesis in Glossina palpalis gambiensis

Class: Metabolic intermediate biosynthesis. Proteins placed by automatic annotation (unreviewed entries).

Sub-pathway: (R)-mevalonate from acetyl-CoA
Step 3 of 3: hydroxymethylglutaryl-CoA reductase (NADPH) (EC 1.1.1.34). Genes: GPPI009903 (A0A1B0AVB5)
  (R)-mevalonate + 2 NADP(+) + CoA = (3S)-3-hydroxy-3-methylglutaryl-CoA + 2 NADPH + 2 H(+) [RHEA:15989]
